# Carbon fixation pathways in prokaryotes - Porphyromonas cangingivalis
KEGG pathway pcag00720
Organism: Porphyromonas cangingivalis (Prokaryotes > Bacteria > Bacteroidota > Porphyromonas)
The steps and any description are KEGG's general ones. This genome's genes are matched to them by orthology.
Class: Metabolism > Energy metabolism

Carbon fixation is an important pathway for autotrophs living in various environments. Plants and cyanobacteria fix CO2 as organic compounds using solar energy mainly by the reductive pentose phosphate cycle (also called Calvin cycle, Calvin-Benson cycle, or Calvin-Benson-Bassham cycle). There are, at least, five additional carbon fixation pathways known to exist in autotrophic bacteria and archaea, which differ in reducing compounds, energy source, and oxygen sensitivity of enzymes. (i) The reductive citric acid cycle (Arnon-Buchanan cycle) is found in microaerophiles and anaerobes, such as green sulfur bacteria. In one complete turn of this cycle, four molecules of CO2 are fixed by the enzymes that are sensitive to oxygen, resulting in the production of one molecule of oxaloacetate, which is itself an intermediate of the cycle. (ii) The reductive acetyl-CoA pathway (Wood-Ljungdahl pathway) is found in strictly anaerobic bacteria and archaea (Proteobacteria, Planctomycetes, Spirochaetes, and Euryarchaeota), some of which are methane-forming. A bifunctional enzyme, carbon monoxide dehydrogenase/acetyl-CoA synthase, catalyzes the reactions from CO2 to CO and from CO2 to a methyl group, and then to generate acetyl-CoA. (iii) The 3-hydroxypropionate bicycle is found in some green non-sulphur bacteria of the family Chloroflexaceae. In one complete turn of this bicycle, three molecules of bicarbonate are converted into one molecule of pyruvate. In addition, this bicycle provides the secondary benefit of useful intermediates for biosynthesis: acetyl-CoA, glyoxylate, and succinyl-CoA. (iv) The hydroxypropionate-hydroxybutyrate cycle is found in aerobic Crenarchaeota, Acidianus, Metallosphaera, and Sulfolobales. Some of the intermediates and the carboxylation reactions are the same as in the 3-hydroxypropionate bicycle. One complete turn of this cycle generates two molecules of acetyl-CoA, one of which is reutilized in the the cycle and the other is removed for cell material biosynthesis. (v) The dicarboxylate-hydroxybutyrate cycle was named after its intermediates: succinate (a kind of dicarboxylate) and hydroxybutyrate. This cycle has been found only in Ignicoccus hospitals, a strictly anaerobic hyperthermophilic archaea. Recent genome study suggests that this cycle may exist in Desulfurococcales (to which Ignicoccus belongs) and Thermoproteales (a taxon close to the origin of archaea). The first half of the cycle, from acetyl-CoA to succinate-CoA, corresponds to the reductive citric acid cycle and the latter half of the cycle, from succinate-CoA to two molecules of acetyl-CoA, corresponds to the hydroxypropionate-hydroxybutyrate cycle.

Phosphate acetyltransferase-acetate kinase pathway, acetyl-CoA => acetate (module M00579, complete in this genome):
Step 1: Acetyl-CoA <=> Acetyl phosphate. Acetyl-CoA + Orthophosphate <=> CoA + Acetyl phosphate (R00230, EC 2.3.1.8). Catalysed by phosphate acetyltransferase: pta (NCTC12856_01523).
Step 2: Acetyl phosphate <=> Acetate. ATP + Acetate <=> ADP + Acetyl phosphate (R00315, EC 2.7.2.1). Catalysed by acetate kinase: ackA (NCTC12856_01524).

Reductive citrate cycle (Arnon-Buchanan cycle) (module M00173, partly present):
Step 1: Acetyl-CoA => Pyruvate. 2 Reduced ferredoxin + Acetyl-CoA + CO2 + 2 H+ <=> 2 Oxidized ferredoxin + Pyruvate + CoA (R01196, EC 1.2.7.1, 1.2.7.11). Catalysed by 2-oxoglutarate/2-oxoacid ferredoxin oxidoreductase subunit alpha: porA_1 (NCTC12856_00556), porA_3 (NCTC12856_02063); 2-oxoglutarate/2-oxoacid ferredoxin oxidoreductase subunit beta: porB (NCTC12856_00558), NCTC12856_02064; pyruvate-ferredoxin/flavodoxin oxidoreductase: porA_2 (NCTC12856_01295). Alternatively: Pyruvate + CoA + Oxidized flavodoxin <=> Acetyl-CoA + CO2 + Reduced flavodoxin (R10866, EC 1.2.8.1). Catalysed by pyruvate-ferredoxin/flavodoxin oxidoreductase: porA_2.
Step 2: Pyruvate => Phosphoenolpyruvate. ATP + Pyruvate + Orthophosphate <=> AMP + Phosphoenolpyruvate + Diphosphate (R00206, EC 2.7.9.1). Catalysed by pyruvate, orthophosphate dikinase: ppdK (NCTC12856_00265).
Step 3: Phosphoenolpyruvate => Oxaloacetate. Reaction R00345. No gene is listed for this step.
* Alternative to steps 2-3: Pyruvate => Oxaloacetate. ATP + Pyruvate + HCO3- <=> ADP + Orthophosphate + Oxaloacetate (R00344, EC 6.4.1.1). Catalysed by pyruvate carboxylase subunit B: NCTC12856_01394.
Step 4: Oxaloacetate => (S)-Malate. (S)-Malate + NAD+ <=> Oxaloacetate + NADH + H+ (R00342, EC 1.1.1.37). Catalysed by malate dehydrogenase: mdh (NCTC12856_00676), ldhB (NCTC12856_00815).
Step 5: (S)-Malate <=> Fumarate. (S)-Malate <=> Fumarate + H2O (R01082, EC 4.2.1.2). Catalysed by fumarate hydratase, class I: fumA (NCTC12856_01657).
Step 6: Fumarate <=> Succinate. Quinone + Succinate <=> Hydroquinone + Fumarate (R02164, EC 1.3.5.1). Catalysed by succinate dehydrogenase flavoprotein subunit: frdA (NCTC12856_00288); succinate dehydrogenase iron-sulfur subunit: frdB (NCTC12856_00287); succinate dehydrogenase cytochrome b subunit: NCTC12856_00289.
Step 7: Succinate => Succinyl-CoA. Reaction R00405. No gene is listed for this step.
Step 8: Succinyl-CoA => 2-Oxoglutarate. 2 Reduced ferredoxin + Succinyl-CoA + CO2 + 2 H+ <=> 2 Oxidized ferredoxin + 2-Oxoglutarate + CoA (R01197, EC 1.2.7.11, 1.2.7.3). Catalysed by 2-oxoglutarate/2-oxoacid ferredoxin oxidoreductase subunit alpha: porA_1, porA_3; 2-oxoglutarate/2-oxoacid ferredoxin oxidoreductase subunit beta: porB, NCTC12856_02064; 2-oxoglutarate ferredoxin oxidoreductase subunit delta: NCTC12856_00555; 2-oxoglutarate ferredoxin oxidoreductase subunit gamma: porC (NCTC12856_00559).
Step 9: 2-Oxoglutarate => Isocitrate. Reaction R00267. No gene is listed for this step.
Step 10: Isocitrate => cis-Aconitate. Reaction R01900. No gene is listed for this step.
Step 11: cis-Aconitate => Citrate. Reaction R01325. No gene is listed for this step.
Step 12: Citrate => (3S)-Citryl-CoA. Reaction R01322. No gene is listed for this step.
Step 13: (3S)-Citryl-CoA => Oxaloacetate + Acetyl-CoA. Reaction R00354. No gene is listed for this step.

Further reactions:
* (S)-Methylmalonyl-CoA => (R)-Methylmalonyl-CoA. (R)-Methylmalonyl-CoA <=> (S)-Methylmalonyl-CoA (R02765, EC 5.1.99.1). Catalysed by methylmalonyl-CoA/ethylmalonyl-CoA epimerase: NCTC12856_00118.
* (R)-Methylmalonyl-CoA <=> Succinyl-CoA (R00833, EC 5.4.99.2). Catalysed by methylmalonyl-CoA mutase: mutB (NCTC12856_00098), scpA (NCTC12856_00099).
* 4-Hydroxybutyryl-CoA => Crotonoyl-CoA. 4-Hydroxybutyryl-CoA <=> Crotonoyl-CoA + H2O (R10782, EC 4.2.1.120). Catalysed by 4-hydroxybutyryl-CoA dehydratase / vinylacetyl-CoA-Delta-isomerase: abfD (NCTC12856_01249).
* Acetoacetyl-CoA => Acetyl-CoA. 2 Acetyl-CoA <=> CoA + Acetoacetyl-CoA (R00238, EC 2.3.1.9). Catalysed by acetyl-CoA C-acetyltransferase: thlA (NCTC12856_01011).
* Formate + Tetrahydrofolate => 10-Formyltetrahydrofolate. Tetrahydrofolate + Formate + ATP <=> ADP + Orthophosphate + 10-Formyltetrahydrofolate (R00943, EC 6.3.4.3). Catalysed by formate--tetrahydrofolate ligase: fhs (NCTC12856_00714).
* 10-Formyltetrahydrofolate => 5,10-Methenyltetrahydrofolate. 5,10-Methenyltetrahydrofolate + H2O <=> 10-Formyltetrahydrofolate + H+ (R01655, EC 3.5.4.9). Catalysed by methylenetetrahydrofolate dehydrogenase (NADP+) / methenyltetrahydrofolate cyclohydrolase: folD (NCTC12856_00343); methenyltetrahydrofolate cyclohydrolase: fchA (NCTC12856_00369).
* 5,10-Methenyltetrahydrofolate => 5,10-Methylenetetrahydrofolate. 5,10-Methylenetetrahydrofolate + NADP+ <=> 5,10-Methenyltetrahydrofolate + NADPH (R01220, EC 1.5.1.5). Catalysed by methylenetetrahydrofolate dehydrogenase (NADP+) / methenyltetrahydrofolate cyclohydrolase: folD.

Modules complete in this genome:
* Phosphate acetyltransferase-acetate kinase pathway, acetyl-CoA => acetate (M00579)
